Organism: Malus domestica
Source: MapMan bin assignment (PLAZA 5.0)

Genes assigned to this bin (2):
- MD10G1304300
- MD05G1326300

MapMan bin: Photosynthesis > photophosphorylation > chlororespiration > NADH dehydrogenase-like (NDH) complex > assembly and maintenance > assembly factor (CRR9)
Identifier: 1.1.8.1.6.10
Parent bin: Photosynthesis > photophosphorylation > chlororespiration > NADH dehydrogenase-like (NDH) complex > assembly and maintenance
